A KEGG organism pathway
Organism: Terriglobus saanensis (Prokaryotes > Bacteria > Acidobacteriota > Terriglobus)
The steps and any description are KEGG's general ones. This genome's genes are matched to them by orthology.

[Reactions]
- L-Leucine <=> 4-Methyl-2-oxopentanoate. L-Leucine + 2-Oxoglutarate <=> 4-Methyl-2-oxopentanoate + L-Glutamate (R01090, EC 2.6.1.42). Catalysed by branched-chain amino acid aminotransferase: AciPR4_3164.
- 4-Methyl-2-oxopentanoate + Thiamin diphosphate => 3-Methyl-1-hydroxybutyl-ThPP. 4-Methyl-2-oxopentanoate + Thiamin diphosphate <=> 3-Methyl-1-hydroxybutyl-ThPP + CO2 (R07601, EC 1.2.4.4). Catalysed by 2-oxoisovalerate dehydrogenase E1 component: AciPR4_2010.
- 3-Methyl-1-hydroxybutyl-ThPP + Enzyme N6-(lipoyl)lysine <=> [Dihydrolipoyllysine-residue (2-methylpropanoyl)transferase] S-(3-methylbutanoyl)dihydrolipoyllysine + Thiamin diphosphate (R07602, EC 1.2.4.4). Catalysed by 2-oxoisovalerate dehydrogenase E1 component: AciPR4_2010.
- Enzyme N6-(dihydrolipoyl)lysine => Enzyme N6-(lipoyl)lysine. Enzyme N6-(dihydrolipoyl)lysine + NAD+ <=> Enzyme N6-(lipoyl)lysine + NADH + H+ (R07618, EC 1.8.1.4). Catalysed by dihydrolipoyl dehydrogenase: AciPR4_0011.
- (S)-Methylmalonyl-CoA <=> (R)-Methylmalonyl-CoA. (R)-Methylmalonyl-CoA <=> (S)-Methylmalonyl-CoA (R02765, EC 5.1.99.1). Catalysed by methylmalonyl-CoA/ethylmalonyl-CoA epimerase: AciPR4_3516.
- 3-Methyl-2-oxobutanoic acid + Thiamin diphosphate => 2-Methyl-1-hydroxypropyl-ThPP. 3-Methyl-2-oxobutanoic acid + Thiamin diphosphate <=> 2-Methyl-1-hydroxypropyl-ThPP + CO2 (R07599, EC 1.2.4.4). Catalysed by 2-oxoisovalerate dehydrogenase E1 component: AciPR4_2010.
- 2-Methyl-1-hydroxypropyl-ThPP + Enzyme N6-(lipoyl)lysine <=> [Dihydrolipoyllysine-residue (2-methylpropanoyl)transferase] S-(2-methylpropanoyl)dihydrolipoyllysine + Thiamin diphosphate (R07600, EC 1.2.4.4). Catalysed by 2-oxoisovalerate dehydrogenase E1 component: AciPR4_2010.
- (S)-3-Methyl-2-oxopentanoic acid + Thiamin diphosphate => 2-Methyl-1-hydroxybutyl-ThPP. (S)-3-Methyl-2-oxopentanoic acid + Thiamin diphosphate <=> 2-Methyl-1-hydroxybutyl-ThPP + CO2 (R07603, EC 1.2.4.4). Catalysed by 2-oxoisovalerate dehydrogenase E1 component: AciPR4_2010.
- Enzyme N6-(lipoyl)lysine + 2-Methyl-1-hydroxybutyl-ThPP => [Dihydrolipoyllysine-residue (2-methylpropanoyl)transferase] S-(2-methylbutanoyl)dihydrolipoyllysine + Thiamin diphosphate. 2-Methyl-1-hydroxybutyl-ThPP + Enzyme N6-(lipoyl)lysine <=> [Dihydrolipoyllysine-residue (2-methylpropanoyl)transferase] S-(2-methylbutanoyl)dihydrolipoyllysine + Thiamin diphosphate (R07604, EC 1.2.4.4). Catalysed by 2-oxoisovalerate dehydrogenase E1 component: AciPR4_2010.
- L-Valine <=> 3-Methyl-2-oxobutanoic acid. L-Valine + 2-Oxoglutarate <=> 3-Methyl-2-oxobutanoic acid + L-Glutamate (R01214, EC 2.6.1.42). Catalysed by branched-chain amino acid aminotransferase: AciPR4_3164.
- L-Isoleucine <=> (S)-3-Methyl-2-oxopentanoic acid. L-Isoleucine + 2-Oxoglutarate <=> (S)-3-Methyl-2-oxopentanoic acid + L-Glutamate (R02199, EC 2.6.1.42). Catalysed by branched-chain amino acid aminotransferase: AciPR4_3164.

This pathway is Valine, leucine and isoleucine degradation - Terriglobus saanensis.
KEGG pathway tsa00280
Class: Metabolism > Amino acid metabolism
